Organism: Cryptosporangium aurantiacum. Proteins placed by automatic annotation (unreviewed entries).

Member: glutamate--cysteine ligase (EC 6.3.2.2). Genes: egtA (SAMN05443668_104545, A0A1M7QEB1)
  L-cysteine + L-glutamate + ATP = gamma-L-glutamyl-L-cysteine + ADP + phosphate + H(+) [RHEA:13285]
Member: L-histidine N(alpha)-methyltransferase (EC 2.1.1.44). Genes: egtD (SAMN05443668_104542, A0A1M7QE62)
  L-histidine + 3 S-adenosyl-L-methionine = hercynine + 3 S-adenosyl-L-homocysteine + 3 H(+) [RHEA:38471]
Member: gamma-glutamyl hercynylcysteine S-oxide synthase (EC 1.14.99.50). Genes: egtB (SAMN05443668_104544, A0A1M7QEA2)
  gamma-L-glutamyl-L-cysteine + hercynine + O2 = gamma-L-glutamyl-hercynylcysteine S-oxide + H2O [RHEA:42672]
Member: gamma-glutamyl hercynylcysteine S-oxide hydrolase (EC 3.5.1.118). Genes: egtC (SAMN05443668_104543, A0A1M7QE88)
  gamma-L-glutamyl-hercynylcysteine S-oxide + H2O = S-(hercyn-2-yl)-L-cysteine S-oxide + L-glutamate [RHEA:42684]

Pathway: ergothioneine biosynthesis (amino-acid biosynthesis) in Cryptosporangium aurantiacum.
